L-serine biosynthesis in Paraoerskovia marina

Class: Amino-acid biosynthesis. Proteins placed by automatic annotation (unreviewed entries).

Sub-pathway: L-serine from 3-phospho-D-glycerate
Step 2 of 3: phosphoserine transaminase (EC 2.6.1.52). Genes: SAMN04489860_1017 (A0A1H1Q8M9)
  O-phospho-L-serine + 2-oxoglutarate = 3-phosphooxypyruvate + L-glutamate [RHEA:14329]
  4-(phosphooxy)-L-threonine + 2-oxoglutarate = (R)-3-hydroxy-2-oxo-4-phosphooxybutanoate + L-glutamate [RHEA:16573]
Step 3 of 3: phosphoserine phosphatase (EC 3.1.3.3). Genes: SAMN04489860_1882 (A0A1H1TEU5)
  O-phospho-D-serine + H2O = D-serine + phosphate [RHEA:24873]
  O-phospho-L-serine + H2O = L-serine + phosphate [RHEA:21208]
